Pyruvate metabolism in Enterococcus thailandicus F0711D 46
Subsystem of EMBL GEMs Enterococcus thailandicus F0711D 46, a genome-scale metabolic model of Enterococcus thailandicus F0711D 46. It holds 7 reactions and 5 genes.
The model file names no subsystems; reactions are grouped by the subsystem or pathway that their identifiers have in BiGG, VMH, KEGG or MetaCyc, so a group may be only a fragment of its pathway.

1. Acetaldehyde dehydrogenase (acetylating), EC 1.2.1.10
   Acetaldehyde + CoA + NAD+ <-> Acetyl-CoA + H+ + NADH  (cytosol)
   Genes: adhE

2. Phosphotransacetylase, EC 2.3.1.8
   Acetyl-CoA + Phosphate <-> Acetyl phosphate + CoA  (cytosol)
   Genes: WP_067485110.1

3. Acetate kinase, EC 2.7.2.15
   Acetate + ATP <-> Acetyl phosphate + ADP  (cytosol)
   Genes: CK496_RS11170

4. Succinyl-CoA:acetate CoA transferase, EC 2.8.3.18
   Acetate + Succinyl-CoA <-> Acetyl-CoA + Succinate  (cytosol)

5. D-Lactaldehyde NAD+ oxidoreductase (glutathione-formylating)
   Reduced glutathione + D-Lactaldehyde + NAD+ <-> H+ + (R)-S-Lactoylglutathione + NADH  (cytosol)

6. Oxaloacetate decarboxylase, EC 4.1.1.3
   H+ + Oxaloacetate -> CO2 + Pyruvate  (cytosol)
   Genes: WP_067482712.1

7. Pyruvate formate lyase, EC 2.3.1.54
   CoA + Pyruvate -> Acetyl-CoA + Formate  (cytosol)
   Genes: WP_067485029.1

Genes: adhE, CK496_RS11170, WP_067482712.1, WP_067485029.1, WP_067485110.1